Organism: Frateuria aurantia DSM 6220. Proteins placed by automatic annotation (unreviewed entries).

Member: glucosamine-1-phosphate N-acetyltransferase (EC 2.3.1.157); UDP-N-acetylglucosamine diphosphorylase (EC 2.7.7.23). Genes: glmU (Fraau_0072, H8KZR1)
  alpha-D-glucosamine 1-phosphate + acetyl-CoA = N-acetyl-alpha-D-glucosamine 1-phosphate + CoA + H(+) [RHEA:13725]
  N-acetyl-alpha-D-glucosamine 1-phosphate + UTP + H(+) = UDP-N-acetyl-alpha-D-glucosamine + diphosphate [RHEA:13509]
Member: UDP-3-O-(3-hydroxymyristoyl)glucosamine N-acyltransferase (EC 2.3.1.191). Genes: lpxD (Fraau_0714, H8KZ83)
  a UDP-3-O-[(3R)-3-hydroxyacyl]-alpha-D-glucosamine + a (3R)-hydroxyacyl-[ACP] = a UDP-2-N,3-O-bis[(3R)-3-hydroxyacyl]-alpha-D-glucosamine + holo-[ACP] + H(+) [RHEA:53836]
Member: lipid-A-disaccharide synthase (EC 2.4.1.182). Genes: lpxB (Fraau_0711, H8KZ80)
  a lipid X + a UDP-2-N,3-O-bis[(3R)-3-hydroxyacyl]-alpha-D-glucosamine = a lipid A disaccharide + UDP + H(+) [RHEA:67828]

Pathway: LPS lipid A biosynthesis (bacterial outer membrane biogenesis) in Frateuria aurantia DSM 6220.
